Pinene, camphor and geraniol degradation - Sphingomonas cannabina
KEGG pathway scab00907
Organism: Sphingomonas cannabina (Prokaryotes > Bacteria > Alphaproteobacteria > Sphingomonas)
Derived from the reference map by orthology, which does not show that the pathway is active here.
Class: Metabolism > Metabolism of terpenoids and polyketides

Reactions
(2E)-5-Methylhexa-2,4-dienoyl-CoA => 3-Hydroxy-5-methylhex-4-enoyl-CoA. (2E)-5-Methylhexa-2,4-dienoyl-CoA + H2O <=> 3-Hydroxy-5-methylhex-4-enoyl-CoA (R08093, EC 4.2.1.17). Catalysed by enoyl-CoA hydratase: LZK98_18360.
cis-2-Methyl-5-isopropylhexa-2,5-dienoyl-CoA => 3-Hydroxy-2,6-dimethyl-5-methylene-heptanoyl-CoA. cis-2-Methyl-5-isopropylhexa-2,5-dienoyl-CoA + H2O <=> 3-Hydroxy-2,6-dimethyl-5-methylene-heptanoyl-CoA (R06411, EC 4.2.1.17). Catalysed by enoyl-CoA hydratase: LZK98_18360.
trans-2-Methyl-5-isopropylhexa-2,5-dienoyl-CoA => 3-Hydroxy-2,6-dimethyl-5-methylene-heptanoyl-CoA. trans-2-Methyl-5-isopropylhexa-2,5-dienoyl-CoA + H2O <=> 3-Hydroxy-2,6-dimethyl-5-methylene-heptanoyl-CoA (R06412, EC 4.2.1.17). Catalysed by enoyl-CoA hydratase: LZK98_18360.
